# Phospholipase D signaling pathway - Crocuta crocuta (spotted hyena)
KEGG pathway ccru04072
Organism: Crocuta crocuta (spotted hyena) (Eukaryotes > Animals > Mammals > Carnivora)
The steps and any description are KEGG's general ones. This genome's genes are matched to them by orthology.
Only part of this genome's gene assignments is listed here.
Class: Environmental Information Processing > Signal transduction

Phospholipase D (PLD) is an essential enzyme responsible for the production of the lipid second messenger phosphatidic acid (PA), which is involved in fundamental cellular processes, including membrane trafficking, actin cytoskeleton remodeling, cell proliferation and cell survival. PLD activity can be stimulated by a large number of cell surface receptors and is elaborately regulated by intracellular factors, including protein kinase C isoforms, small GTPases of the ARF, Rho and Ras families and the phosphoinositide, phosphatidylinositol 4,5-bisphosphate (PIP2). The PLD-produced PA activates signaling proteins and acts as a node within the membrane to which signaling proteins translocate. Several signaling proteins, including Raf-1 and mTOR, directly bind PA to mediate translocation or activation, respectively.

## Interactions and regulation (reference wiring, genes placed by orthology)
  Key: -> activation, -| inhibition, => induced expression, =| repressed expression, --- binding, -+- dissociation, ..> indirect effect, -/- lost interaction, ... state change.
  EGF -> EGFR group (EGFR, PDGFRA, PDGFRB, KIT, INSR)
  EGFR group -> GRB2; SHC1 group (SHC1, SHC2, SHC3, SHC4); GAB1/GAB2; PTPN11/144231515 [PTPN11]; PIK3CB group (PIK3CB, PIK3CD, PIK3CA, PIK3R3, PIK3R1, PIK3R2)
  SHC1 group -> SOS2/SOS1
  SOS2/SOS1 -> HRAS group (HRAS, KRAS, NRAS, MRAS, RRAS, RRAS2)
  HRAS group -> RALGDS
  RALGDS -> RALA/RALB
  RALA/RALB -> PLD2/PLD1
  PLD2/PLD1 -> Phosphatidate
  Phosphatidate -> MTOR; SPHK2/SPHK1; RAF1; PIP5K1C/PIP5K1B/PIP5K1A
  RAF1 -> MAP2K1/MAP2K2 (phosphorylation)
  MAP2K1/MAP2K2 -> MAPK1/MAPK3 (phosphorylation)
  SPHK2/SPHK1 -> Sphingosine 1-phosphate
  PIP5K1C/PIP5K1B/PIP5K1A -> 1-Phosphatidyl-D-myo-inositol 4,5-bisphosphate
  1-Phosphatidyl-D-myo-inositol 4,5-bisphosphate -> PLD2/PLD1
  GRB2 -> SOS2/SOS1
  PTPN11/144231515 [PTPN11] -> SOS2/SOS1
  GAB1/GAB2 -> SOS2/SOS1
  PIK3CB group -> Phosphatidylinositol-3,4,5-trisphosphate
  Phosphatidylinositol-3,4,5-trisphosphate -> AKT3/AKT2/AKT1; ARF1/ARF6/144244953 [ARF1_2]; RHOA
  AKT3/AKT2/AKT1 -| TSC1/TSC2 (phosphorylation)
  TSC1/TSC2 -| RHEB
  RHEB -> MTOR
  RHOA -> PLD2/PLD1
  ARF1/ARF6/144244953 [ARF1_2] -> PLD2/PLD1
  PDGFA/PDGFC/PDGFD -> EGFR group
  KITLG -> EGFR group
  INS -> EGFR group
  PLCG1/PLCG2 -> D-myo-Inositol 1,4,5-trisphosphate; Diacylglycerol
  Diacylglycerol -> PRKCA
  PRKCA -> PLD2/PLD1
  F2 -> AGTR1 group (AGTR1, F2R, GRM2, GRM3, GRM4, GRM5, GRM6, GRM7, GRM8, AVPR1A, AVPR1B, LPAR1, LPAR2, LPAR4, LPAR5, LPAR6, PTGFR, 144218628 [CXCR1], 144218679 [CXCR2])
  AGTR1 group -> PLCB1 group (PLCB1, PLCB4, PLCB3, PLCB2) (indirect effect)
  AGTR1 group -> GNA13; 144243261 [GNAS]
  PLCB1 group -> Diacylglycerol
  144243261 [GNAS] -> ADCY1 group (ADCY1, ADCY2, ADCY3, ADCY4, ADCY5, ADCY6, ADCY7, ADCY8, ADCY9)
  ADCY1 group -> 3',5'-Cyclic AMP
  3',5'-Cyclic AMP -> RAPGEF3/RAPGEF4
  RAPGEF3/RAPGEF4 -> RRAS/RRAS2
  RRAS/RRAS2 -> PLD2/PLD1
  GNA13 -> PIK3CG/PIK3R5/PIK3R6
  PIK3CG/PIK3R5/PIK3R6 -> Phosphatidylinositol-3,4,5-trisphosphate
  Phosphatidylinositol-3,4,5-trisphosphate -> CYTH2 group (CYTH2, CYTH1, CYTH3, CYTH4)
  CYTH2 group -> ARF1/144244953 [ARF1_2]
  ARF1/144244953 [ARF1_2] -> PLD2/PLD1
  144221930 [IGH] -> FCER1A/FCER1G
  FCER1A/FCER1G -> FYN; SYK
  FYN -> GAB2 (phosphorylation)
  GAB2 -> PIK3CB group
  SYK -> GAB2 (phosphorylation)
  PTK2B -> RHOA
  Prostaglandin F2alpha -> AGTR1 group
  1-Acyl-sn-glycerol 3-phosphate -> AGTR1 group
  L-Glutamate -> AGTR1 group
  CXCL8 -> AGTR1 group

## Genes
  PIP5K1C (144217851): 1-phosphatidylinositol-4-phosphate 5-kinase [K00889; EC 2.7.1.68]
  PIP5K1B (144227698): 1-phosphatidylinositol-4-phosphate 5-kinase [K00889; EC 2.7.1.68]
  PIP5K1A (144238688): 1-phosphatidylinositol-4-phosphate 5-kinase [K00889; EC 2.7.1.68]
  DGKQ (144220370): diacylglycerol kinase (ATP) [K00901; EC 2.7.1.107]
  DGKK (144222546): diacylglycerol kinase (ATP) [K00901; EC 2.7.1.107]
  DGKG (144223610): diacylglycerol kinase (ATP) [K00901; EC 2.7.1.107]
  DGKA (144226158): diacylglycerol kinase (ATP) [K00901; EC 2.7.1.107]
  DGKB (144226303): diacylglycerol kinase (ATP) [K00901; EC 2.7.1.107]
  DGKD (144226346): diacylglycerol kinase (ATP) [K00901; EC 2.7.1.107]
  DGKE (144230573): diacylglycerol kinase (ATP) [K00901; EC 2.7.1.107]
  DGKH (144232829): diacylglycerol kinase (ATP) [K00901; EC 2.7.1.107]
  DGKZ (144234168): diacylglycerol kinase (ATP) [K00901; EC 2.7.1.107]
  DGKI (144245688): diacylglycerol kinase (ATP) [K00901; EC 2.7.1.107]
  PIK3CB (144225483): phosphatidylinositol-4,5-bisphosphate 3-kinase catalytic subunit alpha/beta/delta [K00922; EC 2.7.1.153]
  PIK3CD (144231399): phosphatidylinositol-4,5-bisphosphate 3-kinase catalytic subunit alpha/beta/delta [K00922; EC 2.7.1.153]
  PIK3CA (144236923): phosphatidylinositol-4,5-bisphosphate 3-kinase catalytic subunit alpha/beta/delta [K00922; EC 2.7.1.153]
  PLPP2 (144228732): phospholipid phosphatase [K01080; EC 3.1.3.4, 3.1.3.113, 3.1.3.114, 3.1.3.115]
  PLPP3 (144228846): phospholipid phosphatase [K01080; EC 3.1.3.4, 3.1.3.113, 3.1.3.114, 3.1.3.115]
  PLPP1 (144239022): phospholipid phosphatase [K01080; EC 3.1.3.4, 3.1.3.113, 3.1.3.114, 3.1.3.115]
  PLD2 (144217242): phospholipase D1/2 [K01115; EC 3.1.4.4]
  PLD1 (144231240): phospholipase D1/2 [K01115; EC 3.1.4.4]
  PLCG1 (144243748): phosphatidylinositol phospholipase C, gamma-1 [K01116; EC 3.1.4.11]
  F2 (144234196): coagulation factor II (thrombin) [K01313; EC 3.4.21.5]
  DNM3 (144224916): dynamin 1/3 [K01528; EC 3.6.5.5]
  DNM1 (144234932): dynamin 1/3 [K01528; EC 3.6.5.5]
  PIK3R3 (144221580): phosphoinositide-3-kinase regulatory subunit alpha/beta/delta [K02649]
  PIK3R1 (144239466): phosphoinositide-3-kinase regulatory subunit alpha/beta/delta [K02649]
  PIK3R2 (144242202): phosphoinositide-3-kinase regulatory subunit alpha/beta/delta [K02649]
  PRKCA (144244983): classical protein kinase C alpha type [K02677; EC 2.7.11.13]
  HRAS (144239339): GTPase HRas [K02833]
  SOS2 (144229239): son of sevenless [K03099]
  SOS1 (144231699): son of sevenless [K03099]
  F2R (144228104): coagulation factor II (thrombin) receptor [K03914]
  AGTR1 (144233058): angiotensin II receptor type 1 [K04166]
  144218628: C-X-C chemokine receptor type 1 [K04175]
  AVPR1A (144243684): arginine vasopressin receptor 1A [K04226]
  AVPR1B (144238319): arginine vasopressin receptor 1B [K04227]
  PTGFR (144237440): prostaglandin F receptor [K04262]
  LPAR6 (144243635): lysophosphatidic acid receptor 6 [K04273]
  LPAR4 (144222437): lysophosphatidic acid receptor 4 [K04275]
  LPAR1 (144236231): lysophosphatidic acid receptor 1 [K04289]
  LPAR2 (144242352): lysophosphatidic acid receptor 2 [K04291]
  RAPGEF4 (144220771): Rap guanine nucleotide exchange factor 4 [K04351]
  EGF (144243413): epidermal growth factor [K04357]
  PDGFA (144227210): platelet-derived growth factor subunit A [K04359]
  EGFR (144232991): epidermal growth factor receptor [K04361; EC 2.7.10.1]
  PDGFRA (144226383): platelet-derived growth factor receptor alpha [K04363; EC 2.7.10.1]
  GRB2 (144223636): growth factor receptor-bound protein 2 [K04364]
  RAF1 (144221159): RAF proto-oncogene serine/threonine-protein kinase [K04366; EC 2.7.11.1]
  MAP2K1 (144217272): mitogen-activated protein kinase kinase 1 [K04368; EC 2.7.12.2]
  MAP2K2 (144216943): mitogen-activated protein kinase kinase 2 [K04369; EC 2.7.12.2]
  MAPK1 (144216498): mitogen-activated protein kinase 1/3 [K04371; EC 2.7.11.24]
  MAPK3 (144228564): mitogen-activated protein kinase 1/3 [K04371; EC 2.7.11.24]
  AKT3 (144229726): RAC serine/threonine-protein kinase [K04456; EC 2.7.11.1]
  AKT2 (144239761): RAC serine/threonine-protein kinase [K04456; EC 2.7.11.1]
  AKT1 (144241842): RAC serine/threonine-protein kinase [K04456; EC 2.7.11.1]
  RHOA (144242152): Ras homolog gene family, member A [K04513]
  INS (144223279): insulin [K04526]
  INSR (144216372): insulin receptor [K04527; EC 2.7.10.1]
  GRM5 (144230707): metabotropic glutamate receptor 5 [K04604]
  GRM2 (144231002): metabotropic glutamate receptor 2 [K04605]
  GRM3 (144233753): metabotropic glutamate receptor 3 [K04606]
  GRM4 (144224037): metabotropic glutamate receptor 4 [K04607]
  GRM6 (144216818): metabotropic glutamate receptor 6 [K04608]
  GRM7 (144231280): metabotropic glutamate receptor 7 [K04609]
  GRM8 (144237083): metabotropic glutamate receptor 8 [K04610]
  144243261: neuroendocrine secretory protein 55-like [K04632]
  GNA13 (144244965): guanine nucleotide-binding protein subunit alpha-13 [K04639]
  SPHK2 (144217472): sphingosine kinase [K04718; EC 2.7.1.91]
  SPHK1 (144224029): sphingosine kinase [K04718; EC 2.7.1.91]
  144218679: C-X-C chemokine receptor type 2 [K05050]
  PDGFRB (144235463): platelet-derived growth factor receptor beta [K05089; EC 2.7.10.1]
  KIT (144226380): proto-oncogene tyrosine-protein kinase Kit [K05091; EC 2.7.10.1]
  PDGFC (144222524): platelet derived growth factor C/D [K05450]
  PDGFD (144236396): platelet derived growth factor C/D [K05450]
  KITLG (144238425): KIT ligand [K05461]
  FYN (144244607): tyrosine-protein kinase Fyn [K05703; EC 2.7.10.2]
  SYK (144227658): spleen tyrosine kinase [K05855; EC 2.7.10.2]
  PLCB1 (144219189): phosphatidylinositol phospholipase C, beta [K05858; EC 3.1.4.11]
  PLCB4 (144219198): phosphatidylinositol phospholipase C, beta [K05858; EC 3.1.4.11]
  PLCB3 (144227830): phosphatidylinositol phospholipase C, beta [K05858; EC 3.1.4.11]
  PLCB2 (144231817): phosphatidylinositol phospholipase C, beta [K05858; EC 3.1.4.11]
  PLCG2 (144223356): phosphatidylinositol phospholipase C, gamma-2 [K05859; EC 3.1.4.11]
  PTK2B (144234254): focal adhesion kinase 2 [K05871; EC 2.7.10.2]
  SHC1 (144231560): SHC-transforming protein 1 [K06279]
  144221930: immunoglobulin heavy chain [K06856]
  MTOR (144231382): serine/threonine-protein kinase mTOR [K07203; EC 2.7.11.1]
  TSC1 (144234986): tuberous sclerosis 1 [K07206]
  TSC2 (144230350): tuberous sclerosis 2 [K07207]
  RHEB (144229522): Ras homolog enriched in brain [K07208]
  PTPN11 (144218093): tyrosine-protein phosphatase non-receptor type 11 [K07293; EC 3.1.3.48]
  144231515: tyrosine-protein phosphatase non-receptor type 11 [K07293; EC 3.1.3.48]
  KRAS (144240285): GTPase KRas [K07827]
  NRAS (144233955): GTPase NRas [K07828]
  RRAS (144217741): Ras-related protein R-Ras [K07829]
  RRAS2 (144229162): Ras-related protein R-Ras2 [K07830]
  MRAS (144225478): Ras-related protein M-Ras [K07831]
  RALA (144245762): Ras-related protein Ral-A [K07834]
  RALB (144224352): Ras-related protein Ral-B [K07835]
  ARF1 (144224780): ADP-ribosylation factor 1/2 [K07937]
  144244953: ADP-ribosylation factor 1/2 [K07937]
  ARF6 (144229270): ADP-ribosylation factor 6 [K07941]
  FCER1G (144228256): high affinity immunoglobulin epsilon receptor subunit gamma [K07983]
  RAPGEF3 (144222701): Rap guanine nucleotide exchange factor 3 [K08014]
  ADCY1 (144232996): adenylate cyclase 1 [K08041; EC 4.6.1.1]
  ADCY2 (144219446): adenylate cyclase 2 [K08042; EC 4.6.1.1]
  ADCY3 (144239861): adenylate cyclase 3 [K08043; EC 4.6.1.1]
  ADCY4 (144236771): adenylate cyclase 4 [K08044; EC 4.6.1.1]
  ADCY5 (144234334): adenylate cyclase 5 [K08045; EC 4.6.1.1]
  ADCY6 (144222713): adenylate cyclase 6 [K08046; EC 4.6.1.1]
  ADCY7 (144220895): adenylate cyclase 7 [K08047; EC 4.6.1.1]
  ADCY8 (144219891): adenylate cyclase 8 [K08048; EC 4.6.1.1]
  ADCY9 (144230301): adenylate cyclase 9 [K08049; EC 4.6.1.1]
  FCER1A (144228191): high affinity immunoglobulin epsilon receptor subunit alpha [K08089]
  GAB2 (144234276): GRB2-associated-binding protein 2 [K08091]
  LPAR5 (144227491): lysophosphatidic acid receptor 5 [K08390]
  RALGDS (144235037): ral guanine nucleotide dissociation stimulator [K08732]
  GAB1 (144224845): GRB2-associated-binding protein 1 [K09593]
  CXCL8 (144220146): interleukin 8 [K10030]
  AGPAT4 (144224190): lysophosphatidic acid acyltransferase / lysophosphatidylinositol acyltransferase [K13523; EC 2.3.1.51, 2.3.1.-]
  AGPAT3 (144224454): lysophosphatidic acid acyltransferase / lysophosphatidylinositol acyltransferase [K13523; EC 2.3.1.51, 2.3.1.-]
  PLA2G4A (144230910): cytosolic phospholipase A2 [K16342; EC 3.1.1.4]
  PLA2G4F (144231810): cytosolic phospholipase A2 [K16342; EC 3.1.1.4]
  PLA2G4E (144231939): cytosolic phospholipase A2 [K16342; EC 3.1.1.4]
  PLA2G4D (144231940): cytosolic phospholipase A2 [K16342; EC 3.1.1.4]
  PLA2G4B (144231945): cytosolic phospholipase A2 [K16342; EC 3.1.1.4]
  SHC2 (144228690): SHC-transforming protein 2 [K17447]
  SHC3 (144227660): SHC-transforming protein 3 [K17448]
  SHC4 (144231752): SHC-transforming protein 4 [K17449]
  CYTH2 (144217449): cytohesin [K18441]
  CYTH1 (144224195): cytohesin [K18441]
  CYTH3 (144227157): cytohesin [K18441]
  CYTH4 (144229952): cytohesin [K18441]
  AGPAT5 (144216778): lysophosphatidiate acyltransferase [K19007; EC 2.3.1.51]
  PIK3CG (144226806): phosphatidylinositol-4,5-bisphosphate 3-kinase catalytic subunit gamma [K21289; EC 2.7.1.153]
  PIK3R5 (144217084): phosphoinositide-3-kinase regulatory subunit 5/6 [K21290]
  PIK3R6 (144217190): phosphoinositide-3-kinase regulatory subunit 5/6 [K21290]
  DNM2 (144234640): dynamin 2 [K23484; EC 3.6.5.5]
